Organism: Rattus norvegicus (translated from human by orthology)
Modification: phosphorylation
Evidence: text mining, prediction, high-throughput screens or automatic expansion of pathway diagrams; not curated as such by hand; the effect may be indirect

Proteins and sites reported downstream:
Atm: Ser1988 [REACH; PMID 23666059]
Cdk1: Thr14 [REACH; PMID 21624128]; Tyr15 [REACH; PMID 21624128, 27252650]
Chek1: Ser296 [REACH, RLIMS-P; PMID 24804719, 26437226]; Ser345 [REACH, Sparser; PMID 26516160, 29555944]; Ser366 [REACH; PMID 33257846]
D3ZH40: Ser100 [PhosphoNetworks]
Mapt: Ser667 [Sparser; PMID 23550703]
Mdm4: Ser403 [NCI-PID, REACH; PMID 16163388, 26095524, 28690977, 29065514]
Nos3: Ser1178 [REACH, Sparser; PMID 22001744]
Ppp1r12a: Ser507 [REACH, Sparser; PMID 31416392]
Ppp1r13l: Ser523 [PhosphoNetworks]
Sox10: Ser24 [PhosphoNetworks]
Tp53: Ser313 [RLIMS-P; PMID 18725978]
Trim28: Ser824 [Sparser; PMID 33322746]
Ttc5: Ser221 [Reactome]

Upstream protein: A0A0G2K8L3